L-arginine degradation via ADI pathway in Prauserella shujinwangii

Class: Amino-acid degradation. Proteins placed by automatic annotation (unreviewed entries).

Sub-pathway: carbamoyl phosphate from L-arginine
Step 1 of 2: arginine deiminase (EC 3.5.3.6). Genes: arcA (B0I33_105451, A0A2T0LVN8)
  L-arginine + H2O = L-citrulline + NH4(+) [RHEA:19597]
